Organism: Boechera stricta
Source: PlantRegMap
Method: promoter scan with the factor's binding motif, no further support

Genes with the motif in their promoter (416):
Bostr.6864s0215, Bostr.22252s0339, Bostr.23794s0107, Bostr.19424s0393, Bostr.8819s0062, Bostr.15697s0368, Bostr.26959s0210, Bostr.25219s0007, Bostr.26527s0452, Bostr.0556s0440, Bostr.25219s0399, Bostr.18351s0003, Bostr.10273s0374, Bostr.26833s0206, Bostr.7128s0395, Bostr.2570s0205, Bostr.2983s0084, Bostr.20903s0027, Bostr.26959s0314, Bostr.20903s0191, Bostr.15697s0014, Bostr.24513s0161, Bostr.13129s0025, Bostr.7867s1523, Bostr.2128s0037,
Bostr.25993s0419, Bostr.1774s0028, Bostr.29827s0217, Bostr.3751s0012, Bostr.19424s0936, Bostr.24399s0027, Bostr.12645s0041, Bostr.0556s0563, Bostr.7128s0227, Bostr.18473s0130, Bostr.6864s0137, Bostr.26833s0763, Bostr.23794s0247, Bostr.7128s0236, Bostr.29514s0066, Bostr.0568s0083, Bostr.7867s0445, Bostr.8819s0049, Bostr.0568s0080, Bostr.7867s1497, Bostr.27991s0204, Bostr.26959s0004, Bostr.13671s0257, Bostr.23794s0078, Bostr.19424s0845,
Bostr.6864s0268, Bostr.15697s0413, Bostr.19424s0144, Bostr.18473s0288, Bostr.20129s0048, Bostr.7128s0544, Bostr.3148s0122, Bostr.0556s0768, Bostr.20903s0101, Bostr.23794s0775, Bostr.13129s0157, Bostr.7867s1203, Bostr.26833s0920, Bostr.10273s0147, Bostr.7867s0559, Bostr.19424s0377, Bostr.18351s0254, Bostr.3148s0018, Bostr.25463s0361, Bostr.6864s0267, Bostr.28794s0033, Bostr.29827s0224, Bostr.7867s0920, Bostr.7128s0526, Bostr.7128s0382,
Bostr.26959s0213, Bostr.28625s0203, Bostr.29044s0030, Bostr.13944s0001, Bostr.13158s0224, Bostr.19424s0565, Bostr.21382s0001, Bostr.2570s0128, Bostr.29223s0154, Bostr.6758s0060, Bostr.26833s0485, Bostr.9638s0072, Bostr.15697s0074, Bostr.2902s0353, Bostr.22157s0016, Bostr.13129s0242, Bostr.18351s0011, Bostr.27991s0009, Bostr.6758s0010, Bostr.29344s0014, Bostr.26228s0001, Bostr.27991s0203, Bostr.7867s0290, Bostr.26326s0085, Bostr.30275s0429,
Bostr.25219s0189, Bostr.26833s0005, Bostr.18473s0178, Bostr.25219s0497, Bostr.28625s0186, Bostr.15697s0108, Bostr.10040s0037, Bostr.25219s0223, Bostr.26675s0404, Bostr.26833s0969, Bostr.0568s0428, Bostr.20129s0541, Bostr.22252s0346, Bostr.29344s0015, Bostr.29223s0104, Bostr.18473s0318, Bostr.3751s0019, Bostr.19424s0683, Bostr.25993s0418, Bostr.19424s1123, Bostr.7867s0103, Bostr.26326s0137, Bostr.18473s0227, Bostr.0556s0219, Bostr.7305s0081,
Bostr.10040s0179, Bostr.3359s0122, Bostr.13129s0132, Bostr.23794s0201, Bostr.13671s0251, Bostr.29044s0066, Bostr.7867s0414, Bostr.1774s0029, Bostr.0597s0120, Bostr.10040s0272, Bostr.26959s0191, Bostr.20505s0017, Bostr.23794s0050, Bostr.25463s0381, Bostr.15697s0144, Bostr.7867s0155, Bostr.13158s0040, Bostr.13671s0368, Bostr.13158s0103, Bostr.26833s0795, Bostr.13129s0028, Bostr.26527s0302, Bostr.2983s0014, Bostr.24513s0194, Bostr.2983s0183,
Bostr.15089s0002, Bostr.7867s1230, Bostr.15697s0141, Bostr.7305s0080, Bostr.26527s0217, Bostr.19424s1004, Bostr.18473s0008, Bostr.14547s0006, Bostr.22252s0069, Bostr.25219s0259, Bostr.3148s0199, Bostr.7867s0762, Bostr.27895s0009, Bostr.2392s0010, Bostr.26527s0140, Bostr.26833s0090, Bostr.2983s0046, Bostr.25993s0421, Bostr.7867s0981, Bostr.30275s0312, Bostr.25219s0003, Bostr.10058s0034, Bostr.10040s0180, Bostr.20129s0544, Bostr.13129s0110,
Bostr.6758s0032, Bostr.24513s0065, Bostr.3148s0241, Bostr.20903s0001, Bostr.7903s0017, Bostr.22252s0132, Bostr.13208s0023, Bostr.23794s0365, Bostr.14547s0005, Bostr.15697s0325, Bostr.13208s0034, Bostr.25219s0239, Bostr.13129s0249, Bostr.7867s0109, Bostr.25463s0104, Bostr.10273s0223, Bostr.26833s0515, Bostr.1040s0039, Bostr.25993s0480, Bostr.2021s0101, Bostr.2021s0097, Bostr.0568s0183, Bostr.25463s0110, Bostr.10689s0099, Bostr.25463s0094,
Bostr.19424s0392, Bostr.24513s0193, Bostr.19424s1081, Bostr.26959s0236, Bostr.10273s0366, Bostr.29827s0222, Bostr.12659s0170, Bostr.7128s0420, Bostr.9600s0019, Bostr.23794s0192, Bostr.28625s0310, Bostr.0568s0539, Bostr.7867s0710, Bostr.2128s0104, Bostr.7867s0906, Bostr.19424s0852, Bostr.21942s0005, Bostr.27991s0209, Bostr.14419s0029, Bostr.18351s0289, Bostr.10089s0023, Bostr.15697s0393, Bostr.15697s0192, Bostr.7867s1210, Bostr.6864s0036,
Bostr.7867s0172, Bostr.19424s0489, Bostr.3148s0141, Bostr.8819s0186, Bostr.6251s0121, Bostr.5342s0017, Bostr.13129s0277, Bostr.28625s0125, Bostr.1774s0039, Bostr.6864s0109, Bostr.7867s0108, Bostr.0597s0197, Bostr.20903s0023, Bostr.13208s0032, Bostr.20903s0128, Bostr.7867s0961, Bostr.26326s0127, Bostr.20129s0334, Bostr.25993s0474, Bostr.13671s0213, Bostr.29827s0225, Bostr.16335s0024, Bostr.19424s0447, Bostr.10040s0232, Bostr.15774s0260,
Bostr.7903s0066, Bostr.19424s0691, Bostr.0556s0560, Bostr.19424s0652, Bostr.19424s0653, Bostr.26833s0148, Bostr.28625s0194, Bostr.0556s0113, Bostr.7867s0712, Bostr.10273s0146, Bostr.18473s0386, Bostr.29514s0016, Bostr.2021s0093, Bostr.26959s0008, Bostr.8169s0058, Bostr.10273s0369, Bostr.19424s0196, Bostr.23794s0366, Bostr.5325s0044, Bostr.7867s0001, Bostr.10689s0108, Bostr.29246s0036, Bostr.0124s0178, Bostr.23794s0133, Bostr.26833s0484,
Bostr.23794s0357, Bostr.3148s0109, Bostr.3148s0050, Bostr.5022s0068, Bostr.29044s0075, Bostr.10875s0002, Bostr.29514s0020, Bostr.0556s0558, Bostr.25993s0546, Bostr.7128s0546, Bostr.13130s0001, Bostr.26326s0132, Bostr.25463s0380, Bostr.8819s0048, Bostr.20129s0196, Bostr.29514s0021, Bostr.23794s0754, Bostr.0124s0040, Bostr.18473s0007, Bostr.25463s0309, Bostr.26675s0423, Bostr.26959s0263, Bostr.2983s0025, Bostr.12645s0038, Bostr.27895s0164,
Bostr.3279s0034, Bostr.20055s0036, Bostr.0556s0087, Bostr.26959s0212, Bostr.25219s0004, Bostr.12722s0009, Bostr.3640s0038, Bostr.3979s0001, Bostr.9345s0017, Bostr.20903s0159, Bostr.7867s0295, Bostr.27991s0186, Bostr.20129s0065, Bostr.10273s0345, Bostr.7867s0145, Bostr.27895s0139, Bostr.26833s0948, Bostr.29827s0264, Bostr.10689s0107, Bostr.21419s0001, Bostr.3359s0016, Bostr.9638s0014, Bostr.18473s0295, Bostr.10273s0067, Bostr.12302s0087,
Bostr.2902s0189, Bostr.12302s0132, Bostr.26833s0633, Bostr.23794s0602, Bostr.0556s0455, Bostr.3751s0048, Bostr.25219s0224, Bostr.26833s0240, Bostr.19424s0902, Bostr.7867s0410, Bostr.2902s0192, Bostr.22252s0133, Bostr.7128s0532, Bostr.7200s0119, Bostr.4129s0001, Bostr.15697s0177, Bostr.7867s1183, Bostr.26833s0442, Bostr.22252s0347, Bostr.13129s0508, Bostr.7867s0291, Bostr.7903s0135, Bostr.18473s0198, Bostr.23794s0865, Bostr.22157s0070,
Bostr.3640s0133, Bostr.7867s0425, Bostr.7200s0093, Bostr.20903s0024, Bostr.25219s0297, Bostr.12659s0016, Bostr.26833s0521, Bostr.6371s0001, Bostr.2128s0089, Bostr.0124s0158, Bostr.3148s0261, Bostr.0568s0517, Bostr.26833s0742, Bostr.30057s0028, Bostr.0556s0491, Bostr.2983s0159, Bostr.7867s1398, Bostr.27991s0180, Bostr.25219s0238, Bostr.20129s0047, Bostr.26959s0359, Bostr.26675s0009, Bostr.9638s0017, Bostr.26833s0023, Bostr.25993s0405,
Bostr.24399s0024, Bostr.3640s0039, Bostr.10199s0037, Bostr.3288s0007, Bostr.13208s0033, Bostr.13671s0481, Bostr.29044s0076, Bostr.25993s0408, Bostr.20505s0157, Bostr.0556s0745, Bostr.29827s0265, Bostr.22252s0192, Bostr.25993s0220, Bostr.25219s0217, Bostr.25463s0398, Bostr.5763s0031, Bostr.9345s0013, Bostr.15774s0220, Bostr.17775s0029, Bostr.0597s0100, Bostr.25219s0345, Bostr.25463s0038, Bostr.30275s0363, Bostr.13129s0276, Bostr.19424s0654,
Bostr.2570s0346, Bostr.23794s0112, Bostr.12302s0109, Bostr.16335s0001, Bostr.12302s0012, Bostr.6251s0082, Bostr.15697s0188, Bostr.20055s0009, Bostr.11793s0118, Bostr.23794s0267, Bostr.10273s0121, Bostr.3640s0135, Bostr.13158s0078, Bostr.12302s0075, Bostr.13158s0039, Bostr.4824s0016

Regulon: Bostr.7867s0231 targets
